GMP biosynthesis in Bisgaardia hudsonensis

Class: Purine metabolism. Proteins placed by automatic annotation (unreviewed entries).

Sub-pathway: GMP from XMP (L-Gln route)
Step 1 of 1: GMP synthase (glutamine-hydrolyzing) (EC 6.3.5.2). Genes: guaA (EV697_1034, A0A4R2MTJ8)
  XMP + L-glutamine + ATP + H2O = GMP + L-glutamate + AMP + diphosphate + 2 H(+) [RHEA:11680]
